Cell cycle organisation > cell cycle control > regulation
Petunia axillaris, MapMan bin assignment (PLAZA 5.0)

Identifier: 13.1.2
Parent bin: Cell cycle organisation > cell cycle control
Child terms with annotated genes: Cell cycle organisation > cell cycle control > regulation > MuvB/DREAM regulatory complexes (13); Cell cycle organisation > cell cycle control > regulation > key regulator (RBR) (1); Cell cycle organisation > cell cycle control > regulation > transcription factor (DEL) (2); Cell cycle organisation > cell cycle control > regulation > regulatory kinase (WEE1) (1); Cell cycle organisation > cell cycle control > regulation > regulatory factor (FBL17) (2); Cell cycle organisation > cell cycle control > regulation > regulatory helicase (RTEL) (1)

Cell cycle organisation > cell cycle control > regulation > MuvB/DREAM regulatory complexes (13):
Peaxi162Scf00224g00820, Peaxi162Scf00231g00335, Peaxi162Scf00386g00415, Peaxi162Scf00029g00007, Peaxi162Scf00165g01726, Peaxi162Scf00711g00414, Peaxi162Scf00438g00628, Peaxi162Scf00165g01727, Peaxi162Scf00003g04919, Peaxi162Scf00362g00245, Peaxi162Scf00755g00019, Peaxi162Scf00205g00120, Peaxi162Scf01363g00034

Cell cycle organisation > cell cycle control > regulation > key regulator (RBR) (1):
Peaxi162Scf00047g01540

Cell cycle organisation > cell cycle control > regulation > transcription factor (DEL) (2):
Peaxi162Scf00129g00736, Peaxi162Scf00017g02335

Cell cycle organisation > cell cycle control > regulation > regulatory kinase (WEE1) (1):
Peaxi162Scf00067g00235

Cell cycle organisation > cell cycle control > regulation > regulatory factor (FBL17) (2):
Peaxi162Scf01311g00024, Peaxi162Scf00049g00208

Cell cycle organisation > cell cycle control > regulation > regulatory helicase (RTEL) (1):
Peaxi162Scf00015g00339
